Phosphate and sulfur in Acetobacter aceti TMW2 1153
Subsystem of EMBL GEMs Acetobacter aceti TMW2 1153, a genome-scale metabolic model of Acetobacter aceti TMW2 1153. It holds 7 reactions and 1 gene.
The model file names no subsystems; reactions are grouped by the subsystem or pathway that their identifiers have in BiGG, VMH, KEGG or MetaCyc, so a group may be only a fragment of its pathway.

- O2 + Ethanesulfonate + Flavin mononucleotide reduced → Acetaldehyde + FMN + H+ + H2O + Sulfite in the cytosol. FMN dependent monooxygenase  ethanesulfonate, encoded by WP_077811973.1.
- Methanesulfonate + O2 + Flavin mononucleotide reduced → Formaldehyde + FMN + H+ + H2O + Sulfite in the cytosol. FmnRD dependent monooxygenase  methanesulfonate, encoded by WP_077811973.1.
- O2 + Butanesulfonate + Flavin mononucleotide reduced → Butanal + FMN + H+ + H2O + Sulfite in the cytosol. FMN dependent monooxygenase  butanesulfonate, encoded by WP_077811973.1.
- O2 + Flavin mononucleotide reduced + Hexanesulfonate → FMN + H+ + H2O + Sulfite + Hexanal in the cytosol. FMN dependent monooxygenase  hexanesulfonate, encoded by WP_077811973.1.
- O2 + Taurine + Flavin mononucleotide reduced → FMN + H+ + H2O + Sulfite + Aminoacetaldehyde in the cytosol. FMN dependent monooxygenase  taurine, encoded by WP_077811973.1.
- O2 + Flavin mononucleotide reduced + Sulfoacetate → FMN + Glyoxylate + H+ + H2O + Sulfite in the cytosol. FMN dependent monooxygenase  sulfoacetate, encoded by WP_077811973.1.
- O2 + Flavin mononucleotide reduced + Isethionate → FMN + Glycolaldehyde + H+ + H2O + Sulfite in the cytosol. FMN dependent monooxygenase  isethionate, encoded by WP_077811973.1.